Alternate Carbon Metabolism in Parageobacillus caldoxylosilyticus NBRC 107762
Subsystem of EMBL GEMs Parageobacillus caldoxylosilyticus NBRC 107762, a genome-scale metabolic model of Parageobacillus caldoxylosilyticus NBRC 107762. It holds 105 reactions and 94 genes.
The model file names no subsystems; reactions are grouped by the subsystem or pathway that their identifiers have in BiGG, VMH, KEGG or MetaCyc, so a group may be only a fragment of its pathway.

1. 2-dehydro-D-gluconate reductase (NADH)
   H+ + NADH + 2-Dehydro-D-gluconate -> D-Gluconate + NAD+  (cytosol)
   Genes: BV455_RS11620

2. 5-dehydro-D-gluconate reductase, EC 1.1.1.69
   5-Dehydro-D-gluconate + H+ + NADPH <-> D-Gluconate + NADP+  (cytosol)
   Genes: BV455_RS04120

3. Gluconokinase, EC 2.7.1.12
   ATP + D-Gluconate -> 6-Phospho-D-gluconate + ADP + H+  (cytosol)
   Genes: WP_042407420.1

4. 2hh24dd hydratase
   H2O + 2-Hydroxyhepta-2-4-dienedioate -> 2,4-Dihydroxyhept-2-enedioate  (cytosol)

5. 2,4-dihydroxyhept-2-ene-1,7-dioic acid aldolase, EC 4.1.2.52
   2,4-Dihydroxyhept-2-enedioate -> Pyruvate + Succinic semialdehyde  (cytosol)
   Genes: WP_042412283.1

6. Arbutin 6-phosphate glucohydrolase, EC 3.2.1.86
   Arbutin 6-phosphate + H2O -> D-Glucose 6-phosphate + Hydroquinone  (cytosol)
   Genes: WP_042411952.1 or WP_042412158.1

7. Phosphoglucomutase, EC 5.4.2.5
   D-Glucose 1-phosphate <-> D-Glucose 6-phosphate  (cytosol)
   Genes: WP_042409168.1

8. Alpha,alpha-trehalose-phosphate synthase (UDP-forming), EC 2.4.1.15
   D-Glucose 6-phosphate + UDPglucose -> H+ + Alpha,alpha'-Trehalose 6-phosphate + UDP  (cytosol)

9. Trehalose-6-phosphate hydrolase, EC 3.2.1.93
   H2O + Alpha,alpha'-Trehalose 6-phosphate -> D-Glucose 6-phosphate + D-Glucose  (cytosol)
   Genes: WP_017434063.1

10. Xylose isomerase, EC 5.3.1.5
   D-Glucose <-> D-Fructose  (cytosol)
   Genes: WP_042409316.1

11. Hexokinase (D-fructose:ATP), EC 2.7.1.4
   ATP + D-Fructose -> ADP + D-Fructose 6-phosphate + H+  (cytosol)
   Genes: WP_042408243.1

12. D-fructose 6-phosphate phosphatase
   D-Fructose 6-phosphate + H2O -> D-Fructose + Phosphate  (cytosol)
   Genes: BV455_RS03950 or BV455_RS05495

13. Mannitol-1-phosphate 5-dehydrogenase, EC 1.1.1.17
   D-Mannitol 1-phosphate + NAD+ <-> D-Fructose 6-phosphate + H+ + NADH  (cytosol)
   Genes: WP_042410596.1

14. Mannose-6-phosphate isomerase, EC 5.3.1.8
   D-Mannose 6-phosphate <-> D-Fructose 6-phosphate  (cytosol)
   Genes: BV455_RS06845 or WP_042406965.1

15. Sorbitol-6-phosphate dehydrogenase, EC 1.1.1.140
   NAD+ + D-Sorbitol 6-phosphate <-> D-Fructose 6-phosphate + H+ + NADH  (cytosol)
   Genes: WP_042407977.1

16. Alcohol dehydrogenase (glycerol), EC 1.1.1.72
   D-Glyceraldehyde + H+ + NADH <-> Glycerol + NAD+  (cytosol)
   Genes: BV455_RS12655 or WP_017436003.1

17. Glycerol kinase, EC 2.7.1.30
   ATP + Glycerol -> ADP + Glycerol 3-phosphate + H+  (cytosol)
   Genes: WP_042410320.1

18. Glycerol-3-phosphatase, EC 3.1.3.21
   Glycerol 3-phosphate + H2O -> Glycerol + Phosphate  (cytosol)
   Genes: BV455_RS03950 or BV455_RS05495

19. Alcohol dehydrogenase (butanol), EC 1.1.1, 1.1.1.-
   NAD+ + Butanol <-> Butanal + H+ + NADH  (cytosol)
   Genes: WP_017436003.1

20. Aldehyde dehydrogenase (butanal, NAD)
   Butanal + H2O + NAD+ -> Butyrate (n-C4:0) + 2 H+ + NADH  (cytosol)
   Genes: WP_042407964.1 or WP_042409898.1

21. Aldehyde dehydrogenase (propanal, NADP)
   H2O + NADP+ + Propanal -> 2 H+ + NADPH + Propionate (n-C3:0)  (cytosol)
   Genes: WP_042408233.1

22. Acetate-CoA ligase (ADP-forming), EC 6.2.1.13
   ATP + CoA + Propionate (n-C3:0) -> ADP + Phosphate + Propanoyl-CoA  (cytosol)
   Genes: WP_042410491.1

23. Propanoyl-CoA: succinate CoA-transferase, EC 2.8.3.1
   Propanoyl-CoA + Succinate -> Propionate (n-C3:0) + Succinyl-CoA  (cytosol)
   Genes: WP_042410837.1

24. Propionate kinase, EC 2.7.2.15
   ADP + Propanoyl phosphate <-> ATP + Propionate (n-C3:0)  (cytosol)
   Genes: BV455_RS12600

25. Methylmalonyl-CoA mutase
   Succinyl-CoA -> (S)-Methylmalonyl-CoA  (cytosol)
   Genes: scpA

26. Methylmalonyl-CoA decarboxylase, EC 4.1.1.9
   H+ + (S)-Methylmalonyl-CoA -> CO2 + Propanoyl-CoA  (cytosol)

27. Phosphate acetyltransferase, EC 2.3.1.8
   Phosphate + Propanoyl-CoA -> CoA + Propanoyl phosphate  (cytosol)
   Genes: WP_042406861.1

28. Methylmalonyl-CoA epimerase, EC 5.1.99.1
   (R)-Methylmalonyl-CoA <-> (S)-Methylmalonyl-CoA  (cytosol)
   Genes: WP_042408469.1 or BV455_RS02575

29. Methylmalonyl-CoA mutase, EC 5.4.99.2
   Succinyl-CoA -> (R)-Methylmalonyl-CoA  (cytosol)
   Genes: scpA

30. Allantoate amidohydrolase, EC 3.5.3.9
   Allantoate + 2 H+ + 2 H2O -> CO2 + 2 Ammonium + (-)-Ureidoglycolate  (cytosol)
   Genes: WP_042408317.1

31. N-acetyl-D-mannosamine kinase, EC 2.7.1.60
   N-Acetyl-D-mannosamine + ATP -> N-Acetyl-D-mannosamine 6-phosphate + ADP + H+  (cytosol)
   Genes: hprK

32. N-acetylmannosamine 6-phosphate epimerase, EC 5.1.3.9
   N-Acetyl-D-mannosamine 6-phosphate <-> N-Acetyl-D-glucosamine 6-phosphate  (cytosol)

33. N-acetylglucosamine-6-phosphate deacetylase, EC 3.5.1.25
   N-Acetyl-D-glucosamine 6-phosphate + H2O -> Acetate + D-Glucosamine 6-phosphate  (cytosol)
   Genes: WP_042410990.1

34. Glucosamine-6-phosphate deaminase, EC 3.5.99.6
   D-Glucosamine 6-phosphate + H2O -> D-Fructose 6-phosphate + Ammonium  (cytosol)
   Genes: nagB

35. L-fucose isomerase, EC 5.3.1.3
   D Arabinose <-> D-Ribulose  (cytosol)
   Genes: WP_042411965.1

36. L-arabinose isomerase, EC 5.3.1.4
   L-Arabinose <-> L-Ribulose  (cytosol)
   Genes: WP_042409369.1

37. L-ribulokinase (L-ribulose), EC 2.7.1.16
   ATP + L-Ribulose -> ADP + H+ + L-Ribulose 5-phosphate  (cytosol)
   Genes: WP_017434295.1

38. L-ribulose-phosphate 4-epimerase, EC 5.1.3.4
   L-Ribulose 5-phosphate <-> D-Xylulose 5-phosphate  (cytosol)
   Genes: WP_017434296.1

39. 6-phospho-beta-glucosidase
   H2O + 6pgg c -> D-Glucose 6-phosphate + D-Glucose  (cytosol)
   Genes: WP_042411952.1 or WP_042412158.1

40. 3,5-cyclic-nucleotide phosphodiesterase
   H2O + Cyclic diguanosine monophosphate -> H+ + 5-Phosphoguanylyl(3->5)guanosine  (cytosol)
   Genes: BV455_RS08775 or WP_042410474.1 or WP_042410763.1 or WP_042411692.1 or WP_081804198.1

41. Deoxyribokinase, EC 2.7.1.15
   ATP + Deoxyribose -> 2-Deoxy-D-ribose 5-phosphate + ADP + H+  (cytosol)
   Genes: WP_042408301.1

42. Deoxyribose-phosphate aldolase, EC 4.1.2.4
   2-Deoxy-D-ribose 5-phosphate -> Acetaldehyde + Glyceraldehyde 3-phosphate  (cytosol)
   Genes: WP_033313767.1

43. Aldehyde dehydrogenase (acetaldehyde, NAD), EC 1.2.1.5
   Acetaldehyde + H2O + NAD+ -> Acetate + 2 H+ + NADH  (cytosol)
   Genes: BV455_RS20285 or WP_042407964.1 or WP_042408233.1 or BV455_RS16635 or WP_042409898.1 or WP_042411113.1 or (BV455_RS16635 and WP_042411113.1)

44. Aldehyde dehydrogenase (acetaldehyde, NADP), EC 1.2.1.5
   Acetaldehyde + H2O + NADP+ -> Acetate + 2 H+ + NADPH  (cytosol)
   Genes: WP_042408233.1 or BV455_RS16635

45. Tagatose-bisphosphate aldolase, EC 4.1.2.40
   D-Tagatose 1,6-biphosphate <-> Dihydroxyacetone phosphate + Glyceraldehyde 3-phosphate  (cytosol)

46. Alkaline phosphatase, EC 3.1.3.2
   Dihydroxyacetone phosphate + H2O -> Dihydroxyacetone + Phosphate  (cytosol)
   Genes: WP_042406969.1 or WP_042409658.1

47. Rhamnulose-1-phosphate aldolase, EC 4.1.2.19
   L-Rhamnulose 1-phosphate <-> Dihydroxyacetone phosphate + L-Lactaldehyde  (cytosol)

48. Lactaldehyde dehydrogenase, EC 1.2.1.22
   H2O + L-Lactaldehyde + NAD+ -> 2 H+ + L-Lactate + NADH  (cytosol)
   Genes: BV455_RS12655 or WP_042407964.1 or WP_042408233.1 or WP_042409898.1

49. Lacaldehyde reductase (S-propane-1,2-diol forming), EC 1.1.1.77
   H+ + L-Lactaldehyde + NADH <-> (S)-Propane-1,2-diol + NAD+  (cytosol)
   Genes: WP_017434251.1 or WP_017436003.1 or BV455_RS17470 or WP_042411113.1

50. Phosphopentomutase 2 (deoxyribose), EC 5.4.2.7
   2-Deoxy-D-ribose 1-phosphate <-> 2-Deoxy-D-ribose 5-phosphate  (cytosol)
   Genes: deoB

51. Beta-fructofuranosidase, EC 3.2.1.26
   H2O + Sucrose 6-phosphate -> D-Fructose + D-Glucose 6-phosphate  (cytosol)
   Genes: BV455_RS09180

52. Formyl-CoA Transferase, EC 2.8.3.16
   Formyl-CoA + Oxalate <-> Formate + Oxalyl-CoA  (cytosol)
   Genes: BV455_RS06425 or WP_042412316.1

53. Fructose-1-phosphate kinase, EC 2.7.1.56
   ATP + D-Fructose 1-phosphate -> ADP + D-Fructose 1,6-bisphosphate + H+  (cytosol)
   Genes: pfkB

54. Galactarate dehydratase, EC 4.2.1.42
   D-Galactarate -> 5-Dehydro-4-deoxy-D-glucarate + H2O  (cytosol)
   Genes: BV455_RS17440

55. 5-dehydro-4-deoxyglucarate aldolase, EC 4.1.2.20
   5-Dehydro-4-deoxy-D-glucarate -> 2-Hydroxy-3-oxopropanoate + Pyruvate  (cytosol)
   Genes: WP_042412283.1

56. Hydroxypyruvate isomerase, EC 5.3.1.22
   Hydroxypyruvate <-> 2-Hydroxy-3-oxopropanoate  (cytosol)

57. Tartronate semialdehyde reductase, EC 1.1.1.60
   2-Hydroxy-3-oxopropanoate + H+ + NADH <-> (R)-Glycerate + NAD+  (cytosol)
   Genes: BV455_RS00915

58. A-galactosidase (melibiose), EC 3.2.1.22
   H2O + Melibiose -> D-Galactose + D-Glucose  (cytosol)
   Genes: BV455_RS05195 or WP_042408697.1 or WP_042411526.1

59. Galactokinase, EC 2.7.1.6
   ATP + D-Galactose <-> ADP + Alpha-D-Galactose 1-phosphate + H+  (cytosol)
   Genes: csaB or WP_042411517.1

60. UDPglucose--hexose-1-phosphate uridylyltransferase, EC 2.7.7.12
   Alpha-D-Galactose 1-phosphate + UDPglucose <-> D-Glucose 1-phosphate + UDPgalactose  (cytosol)

61. UDPglucose 4-epimerase, EC 5.1.3.2
   UDPglucose <-> UDPgalactose  (cytosol)
   Genes: WP_042406637.1 or WP_042406652.1 or WP_042411515.1

62. Galactitol-1-phosphate dehydrogenase, EC 1.1.1.251, 1.1.1.
   Galactitol 1-phosphate + NAD+ <-> H+ + NADH + D-Tagatose 6-phosphate  (cytosol)
   Genes: WP_042412322.1

63. Phosphofructokinase, EC 2.7.1.56
   ATP + D-Tagatose 6-phosphate -> ADP + H+ + D-Tagatose 1,6-biphosphate  (cytosol)
   Genes: pfkA

64. Glucuronate isomerase (D-glucuronate), EC 5.3.1.12
   D-Glucuronate <-> D-Fructuronate  (cytosol)
   Genes: WP_017434263.1

65. Mannonate oxidoreductase, EC 1.1.1.57
   D-Mannonate + NAD+ <-> D-Fructuronate + H+ + NADH  (cytosol)

66. Glucuronate isomerase (D-galacturonate), EC 5.3.1.12
   D-Galacturonate <-> D-Tagaturonate  (cytosol)
   Genes: WP_017434263.1

67. Hydroxypyruvate reductase (NADH), EC 1.1.1.81
   H+ + Hydroxypyruvate + NADH -> (R)-Glycerate + NAD+  (cytosol)
   Genes: BV455_RS11620 or WP_042411579.1

68. Hydroxypyruvate reductase (NADPH), EC 1.1.1.81
   H+ + Hydroxypyruvate + NADPH -> (R)-Glycerate + NADP+  (cytosol)
   Genes: BV455_RS11620 or WP_042411579.1

69. Ketoinositol reductase
   Myo-Inositol + NADP+ <-> H+ + NADPH + 2-Inosose  (cytosol)
   Genes: WP_042409364.1

70. B-galactosidase, EC 3.2.1.23
   H2O + Lactose -> D-Galactose + D-Glucose  (cytosol)
   Genes: WP_042411520.1 or WP_042411523.1

71. 2-O-alpha-mannosyl-6-phosphate-D-glycerate hydrolase, EC 3.2.1.170
   H2O + 2(alpha-D-Mannosyl-6-phosphate)-D-glycerate -> (R)-Glycerate + D-Mannose 6-phosphate  (cytosol)
   Genes: WP_052510043.1

72. Mannose 6-phosphate phosphatase
   H2O + D-Mannose 6-phosphate -> D-Mannose + Phosphate  (cytosol)
   Genes: BV455_RS03950 or BV455_RS05495 or BV455_RS11605

73. Hexokinase (D-mannose:ATP), EC 2.7.1.7
   ATP + D-Mannose -> ADP + H+ + D-Mannose 6-phosphate  (cytosol)

74. Phosphomannomutase, EC 5.4.2.8
   D-Mannose 1-phosphate <-> D-Mannose 6-phosphate  (cytosol)
   Genes: BV455_RS06845 or WP_042408816.1 or WP_042410901.1

75. Maltodextrin glucosidase (maltoheptaose), EC 3.2.1.20
   H2O + Maltoheptaose -> D-Glucose + Maltohexaose  (cytosol)
   Genes: WP_017436613.1 or BV455_RS05195 or WP_042408697.1

76. Maltodextrin glucosidase (maltohexaose), EC 3.2.1.20
   H2O + Maltohexaose -> D-Glucose + Maltopentaose  (cytosol)
   Genes: WP_017436613.1 or BV455_RS05195 or WP_042408697.1

77. Maltodextrin glucosidase (maltopentaose), EC 3.2.1.74
   H2O + Maltopentaose -> D-Glucose + Maltotetraose  (cytosol)
   Genes: WP_017436613.1 or BV455_RS05195 or WP_042408697.1

78. Maltodextrin glucosidase (maltotetraose)
   H2O + Maltotetraose -> D-Glucose + Maltotriose  (cytosol)
   Genes: WP_017436613.1 or BV455_RS05195 or WP_042408697.1

79. Maltodextrin glucosidase (maltotriose), EC 3.2.1.20
   H2O + Maltotriose -> D-Glucose + Maltose  (cytosol)
   Genes: WP_017436613.1 or BV455_RS05195 or WP_042408697.1

80. D-mannonate hydrolyase, EC 4.2.1.8
   D-Mannonate -> 2-Dehydro-3-deoxy-D-gluconate + H2O  (cytosol)
   Genes: WP_042409327.1

81. 2-dehydro-3-deoxygluconokinase, EC 2.7.1.45
   2-Dehydro-3-deoxy-D-gluconate + ATP -> 2-Dehydro-3-deoxy-D-gluconate 6-phosphate + ADP + H+  (cytosol)
   Genes: WP_042409329.1

82. Phenylacetate-CoA ligase, EC 6.2.1.30
   ATP + CoA + Phenylacetic acid -> AMP + Phenylacetyl-CoA + Diphosphate  (cytosol)
   Genes: WP_042409895.1

83. Ring 1,2-phenylacetyl-CoA epoxidase (NADPH)
   H+ + NADPH + O2 + Phenylacetyl-CoA -> H2O + NADP+ + Ring 1,2-epoxyphenylacetyl-CoA  (cytosol)

84. Ring 1,2-epoxyphenylacetyl-CoA isomerase (oxepin-CoA forming)
   Ring 1,2-epoxyphenylacetyl-CoA <-> 2-oxepin-2(3H)-ylideneacetyl-CoA  (cytosol)
   Genes: WP_042409884.1

85. Oxepin-CoA hydrolase/ 3-oxo-5,6-dehydrosuberyl-CoA semialdehyde dehydrogenase (NADP+)
   2-oxepin-2(3H)-ylideneacetyl-CoA + 2 H2O + NADP+ -> 3-oxo-5,6-dehydrosuberyl-CoA + 2 H+ + NADPH  (cytosol)
   Genes: WP_042409818.1

86. 3-oxo-5,6-dehydrosuberyl-CoA thiolase, EC 2.3.1.223
   3-oxo-5,6-dehydrosuberyl-CoA + CoA -> 2,3-dehydroadipyl-CoA + Acetyl-CoA  (cytosol)
   Genes: BV455_RS16645 and WP_042409884.1

87. 2,3-dehydroadipyl-CoA hydratase, EC 4.2.1.17
   2,3-dehydroadipyl-CoA + H2O <-> (3S)-3-Hydroxyadipyl-CoA  (cytosol)

88. 3-hydroxyadipyl-CoA dehydrogenase (NAD+), EC 1.1.1.35
   (3S)-3-Hydroxyadipyl-CoA + NAD+ <-> H+ + NADH + 3-Oxoadipyl-CoA  (cytosol)

89. Phosphoglycolate phosphatase, EC 3.1.3.18
   2-Phosphoglycolate + H2O -> Glycolate + Phosphate  (cytosol)
   Genes: WP_042409621.1 or WP_042409623.1 or ppaX

90. Glycolate oxidase
   Glycolate + Ubiquinone-8 -> Glyoxylate + Ubiquinol-8  (cytosol)
   Genes: WP_017437363.1 and BV455_RS00900 and WP_042411112.1

91. Glycolate oxidase
   Glycolate + Menaquinone 8 -> Glyoxylate + Menaquinol 8  (cytosol)
   Genes: WP_017437363.1 and BV455_RS00900 and WP_042411112.1

92. Glycolate oxidase
   2-Demethylmenaquinone 8 + Glycolate -> 2-Demethylmenaquinol 8 + Glyoxylate  (cytosol)
   Genes: WP_017437363.1 and BV455_RS00900 and WP_042411112.1

93. Phosphopentomutase, EC 5.4.2, 5.4.2.2, 5.4.2.7
   Alpha-D-Ribose 1-phosphate <-> Alpha-D-Ribose 5-phosphate  (cytosol)
   Genes: deoB or WP_042410260.1

94. Ribose 5-phosphate phosphatase
   H2O + Alpha-D-Ribose 5-phosphate -> Phosphate + D-Ribose  (cytosol)
   Genes: BV455_RS03950 or BV455_RS05495

95. Ribokinase, EC 2.7.1.15
   ATP + D-Ribose -> ADP + H+ + Alpha-D-Ribose 5-phosphate  (cytosol)
   Genes: WP_042408301.1

96. L-rhamnose isomerase, EC 5.3.1.14
   L-Rhamnose <-> L-Rhamnulose  (cytosol)
   Genes: rhaA

97. Rhamnulokinase, EC 2.7.1.5
   ATP + L-Rhamnulose -> ADP + H+ + L-Rhamnulose 1-phosphate  (cytosol)
   Genes: rhaB

98. Sucrose hydrolyzing enzyme, EC 3.2.1.48
   H2O + Sucrose -> D-Fructose + D-Glucose  (cytosol)
   Genes: WP_017436613.1

99. 4-methyl-2-oxopentaoate dehydrogenase (ferredoxin)
   4-Methyl-2-oxopentanoate + CoA + Ferredoxin (oxidized form 4:2) <-> CO2 + H+ + Isovaleryl-CoA + Ferredoxin (reduced form 4:2)  (cytosol)

100. 3-methyl-2-oxobutanoate dehydrogenase (ferredoxin)
   3-Methyl-2-oxobutanoate + CoA + Ferredoxin (oxidized form 4:2) <-> CO2 + H+ + Isobutyryl-CoA + Ferredoxin (reduced form 4:2)  (cytosol)

101. 3-methyl-2-oxopentanoate dehydrogenase (ferredoxin)
   (S)-3-Methyl-2-oxopentanoate + CoA + Ferredoxin (oxidized form 4:2) <-> CO2 + H+ + 2-Methylbutanoyl-CoA + Ferredoxin (reduced form 4:2)  (cytosol)

102. Xylose isomerase, EC 5.3.1.5
   D-Xylose <-> D-Xylulose  (cytosol)
   Genes: WP_042409316.1

103. Xylulokinase, EC 2.7.1.17
   ATP + D-Xylulose -> ADP + H+ + D-Xylulose 5-phosphate  (cytosol)
   Genes: WP_042409314.1

104. L-xylulokinase, EC 2.7.1.53
   ATP + L-Xylulose -> ADP + H+ + L-Xylulose 5-phosphate  (cytosol)

105. L-xylulose 5-phosphate 3-epimerase, EC 5.1.3.22
   L-Xylulose 5-phosphate -> L-Ribulose 5-phosphate  (cytosol)
   Genes: WP_017434296.1

Genes: BV455_RS11620, BV455_RS04120, WP_042411952.1, WP_042412158.1, WP_042410491.1, WP_042410990.1, BV455_RS12655, WP_017436003.1, BV455_RS20285, WP_042407964.1, WP_042408233.1, BV455_RS16635, WP_042409898.1, WP_042411113.1, WP_042406969.1, WP_042409658.1, WP_042408317.1, hprK, WP_042411965.1, WP_042409369.1, BV455_RS08775, WP_042410474.1, WP_042410763.1, WP_042411692.1, WP_081804198.1, WP_042409329.1, WP_042412283.1, WP_042408301.1, WP_033313767.1, BV455_RS03950, BV455_RS05495, BV455_RS09180, BV455_RS06425, WP_042412316.1, pfkB, nagB, BV455_RS17440, csaB, WP_042411517.1, BV455_RS05195, WP_042408697.1, WP_042411526.1, WP_042412322.1, WP_017437363.1, BV455_RS00900, WP_042411112.1, WP_042410320.1, WP_042407420.1, WP_017434263.1, WP_042408243.1, WP_042411579.1, WP_042409364.1, WP_042411520.1, WP_042411523.1, WP_017434251.1, BV455_RS17470, WP_042410596.1, BV455_RS06845, WP_042406965.1, WP_052510043.1, WP_017436613.1, WP_042408469.1, BV455_RS02575, scpA, BV455_RS11605, WP_042409327.1, WP_042409818.1, BV455_RS16645, WP_042409884.1, WP_042409895.1, pfkA, WP_042409621.1, WP_042409623.1, ppaX, WP_042409168.1, WP_042408816.1, WP_042410901.1, BV455_RS12600, WP_042410837.1, deoB, WP_042410260.1, WP_042406861.1, WP_017434295.1, WP_017434296.1, rhaA, rhaB, WP_042407977.1, WP_017434063.1, BV455_RS00915, WP_042406637.1, WP_042406652.1, WP_042411515.1, WP_042409316.1, WP_042409314.1